# Cellular respiration > oxidative phosphorylation > NADH dehydrogenase complex > non-core modules > beta subcomplex > component NDUFB2

Organism: Solanum tuberosum
Source: MapMan bin assignment (PLAZA 5.0)

Genes assigned to this bin (1):
- LOC102590824 (NADH dehydrogenase [ubiquinone] 1 beta subcomplex subunit 2)

Identifier: 2.4.1.4.2.2
Parent bin: Cellular respiration > oxidative phosphorylation > NADH dehydrogenase complex > non-core modules > beta subcomplex
